N(7)-methylguanine-tRNA biosynthesis in Moorena producens 3L

Class: tRNA modification. Proteins placed by automatic annotation (unreviewed entries).

Member: tRNA (guanine(46)-N(7))-methyltransferase (EC 2.1.1.33). Genes: trmB (LYNGBM3L_36430, F4XUY8)
  guanosine(46) in tRNA + S-adenosyl-L-methionine = N(7)-methylguanosine(46) in tRNA + S-adenosyl-L-homocysteine [RHEA:42708]
